Pathway: Lysine biosynthesis - Roseibium algicola
KEGG pathway lagg00300
Organism: Roseibium algicola (Prokaryotes > Bacteria > Alphaproteobacteria > Roseibium)
The steps and any description are KEGG's general ones. This genome's genes are matched to them by orthology.
Class: Metabolism > Amino acid metabolism

## Lysine biosynthesis, succinyl-DAP pathway, aspartate => lysine (module M00016, complete in this genome)
1. L-Aspartate => 4-Phospho-L-aspartate. ATP + L-Aspartate <=> ADP + 4-Phospho-L-aspartate (R00480, EC 2.7.2.4). Catalysed by aspartate kinase: B0E33_14940.
2. 4-Phospho-L-aspartate => L-Aspartate 4-semialdehyde. L-Aspartate 4-semialdehyde + Orthophosphate + NADP+ <=> 4-Phospho-L-aspartate + NADPH + H+ (R02291, EC 1.2.1.11). Catalysed by aspartate-semialdehyde dehydrogenase: B0E33_14390.
3. L-Aspartate 4-semialdehyde => (2S,4S)-4-Hydroxy-2,3,4,5-tetrahydrodipicolinate. L-Aspartate 4-semialdehyde + Pyruvate <=> (2S,4S)-4-Hydroxy-2,3,4,5-tetrahydrodipicolinate + H2O (R10147, EC 4.3.3.7). Catalysed by 4-hydroxy-tetrahydrodipicolinate synthase: B0E33_01970, B0E33_02140, B0E33_10545, B0E33_18670, B0E33_20680, B0E33_29705.
4. (2S,4S)-4-Hydroxy-2,3,4,5-tetrahydrodipicolinate => 2,3,4,5-Tetrahydrodipicolinate. 2,3,4,5-Tetrahydrodipicolinate + NAD+ + H2O <=> (2S,4S)-4-Hydroxy-2,3,4,5-tetrahydrodipicolinate + NADH + H+ (R04198, EC 1.17.1.8). Catalysed by 4-hydroxy-tetrahydrodipicolinate reductase: B0E33_09500. Alternatively: 2,3,4,5-Tetrahydrodipicolinate + NADP+ + H2O <=> (2S,4S)-4-Hydroxy-2,3,4,5-tetrahydrodipicolinate + NADPH + H+ (R04199, EC 1.17.1.8). Catalysed by 4-hydroxy-tetrahydrodipicolinate reductase: B0E33_09500.
5. 2,3,4,5-Tetrahydrodipicolinate => N-Succinyl-2-L-amino-6-oxoheptanedioate. Succinyl-CoA + 2,3,4,5-Tetrahydrodipicolinate + H2O <=> CoA + N-Succinyl-2-L-amino-6-oxoheptanedioate (R04365, EC 2.3.1.117). Catalysed by 2,3,4,5-tetrahydropyridine-2,6-dicarboxylate N-succinyltransferase: B0E33_07705.
6. N-Succinyl-2-L-amino-6-oxoheptanedioate <=> N-Succinyl-LL-2,6-diaminoheptanedioate. N-Succinyl-LL-2,6-diaminoheptanedioate + 2-Oxoglutarate <=> N-Succinyl-2-L-amino-6-oxoheptanedioate + L-Glutamate (R04475, EC 2.6.1.17). Catalysed by acetylornithine/N-succinyldiaminopimelate aminotransferase: B0E33_05355; N-succinyldiaminopimelate aminotransferase: B0E33_13390, B0E33_23490.
7. N-Succinyl-LL-2,6-diaminoheptanedioate => LL-2,6-Diaminoheptanedioate. N-Succinyl-LL-2,6-diaminoheptanedioate + H2O <=> Succinate + LL-2,6-Diaminoheptanedioate (R02734, EC 3.5.1.18). Catalysed by succinyl-diaminopimelate desuccinylase: B0E33_02435, B0E33_07715.
8. LL-2,6-Diaminoheptanedioate <=> meso-2,6-Diaminoheptanedioate (R02735, EC 5.1.1.7). Catalysed by diaminopimelate epimerase: B0E33_12900.
9. meso-2,6-Diaminoheptanedioate => L-Lysine. meso-2,6-Diaminoheptanedioate <=> L-Lysine + CO2 (R00451, EC 4.1.1.20). Catalysed by diaminopimelate decarboxylase: B0E33_12670.

## Further reactions
  meso-2,6-Diaminoheptanedioate => UDP-N-acetylmuramoyl-L-alanyl-gamma-D-glutamyl-meso-2,6-diaminopimelate. ATP + UDP-N-acetylmuramoyl-L-alanyl-D-glutamate + meso-2,6-Diaminoheptanedioate <=> ADP + Orthophosphate + UDP-N-acetylmuramoyl-L-alanyl-gamma-D-glutamyl-meso-2,6-diaminopimelate (R02788, EC 6.3.2.13). Catalysed by UDP-N-acetylmuramoyl-L-alanyl-D-glutamate--2,6-diaminopimelate ligase: B0E33_21195.
  UDP-N-acetylmuramoyl-L-alanyl-gamma-D-glutamyl-meso-2,6-diaminopimelate => UDP-N-acetylmuramoyl-L-alanyl-D-glutamyl-6-carboxy-L-lysyl-D-alanyl-D-alanine. ATP + UDP-N-acetylmuramoyl-L-alanyl-gamma-D-glutamyl-meso-2,6-diaminopimelate + D-Alanyl-D-alanine <=> ADP + Orthophosphate + UDP-N-acetylmuramoyl-L-alanyl-D-glutamyl-6-carboxy-L-lysyl-D-alanyl-D-alanine (R04617, EC 6.3.2.10). Catalysed by UDP-N-acetylmuramoyl-tripeptide--D-alanyl-D-alanine ligase: B0E33_21200.
  L-Homoserine <=> L-Aspartate 4-semialdehyde. L-Homoserine + NAD+ <=> L-Aspartate 4-semialdehyde + NADH + H+ (R01773, EC 1.1.1.3). Catalysed by homoserine dehydrogenase: B0E33_27865.
  L-Homoserine <=> L-Aspartate 4-semialdehyde. L-Homoserine + NADP+ <=> L-Aspartate 4-semialdehyde + NADPH + H+ (R01775, EC 1.1.1.3). Catalysed by homoserine dehydrogenase: B0E33_27865.

## Modules complete in this genome
  Lysine biosynthesis, succinyl-DAP pathway, aspartate => lysine (M00016)
